EMBL GEMs Mycoplasma flocculare ATCC 27399 Ms42: Cysteine Metabolism
Organism: Mycoplasma flocculare ATCC 27399 Ms42
4 reactions and 2 genes.
The model file names no subsystems; reactions are grouped by the subsystem or pathway that their identifiers have in BiGG, VMH, KEGG or MetaCyc, so a group may be only a fragment of its pathway.

1. Alanyl aminopeptidase (cys-gly), EC 3.4.13.18
   Cys-Gly + H2O -> L-Cysteine + Glycine  (cytosol)
   Genes: WP_002557977.1

2. 3',5'-bisphosphate nucleotidase, EC 3.1.3.7
   H2O + Adenosine 3',5'-bisphosphate -> AMP + Phosphate  (cytosol)

3. Sulfate adenyltransferase, EC 2.7.7.4
   ATP + GTP + H2O + Sulfate -> Adenosine 5'-phosphosulfate + GDP + Phosphate + Diphosphate  (cytosol)
   Genes: WP_002557626.1

4. Adenylyl-sulfate kinase, EC 2.7.1.25
   Adenosine 5'-phosphosulfate + ATP -> ADP + H+ + 3'-Phosphoadenylyl sulfate  (cytosol)